Peptidoglycan biosynthesis in Trabulsiella odontotermitis

Class: Cell wall biogenesis. Proteins placed by automatic annotation (unreviewed entries).

Member: D-alanine--D-alanine ligase (EC 6.3.2.4). Genes: ddl (GM31_15570, A0A0L0GZZ7), ddl (GM31_04050, A0A0L0H1L7)
  2 D-alanine + ATP = D-alanyl-D-alanine + ADP + phosphate + H(+) [RHEA:11224]
Member: UDP-N-acetylmuramate dehydrogenase (EC 1.3.1.98). Genes: murB (GM31_00010, A0A0L0GT42)
  UDP-N-acetyl-alpha-D-muramate + NADP(+) = UDP-N-acetyl-3-O-(1-carboxyvinyl)-alpha-D-glucosamine + NADPH + H(+) [RHEA:12248]
Member: glutamate racemase (EC 5.1.1.3). Genes: murI (GM31_21720, A0A0L0GUT5)
  L-glutamate = D-glutamate [RHEA:12813]
Member: UDP-N-acetylmuramoyl-L-alanine--D-glutamate ligase (EC 6.3.2.9). Genes: murD (GM31_15550, A0A0L0GZ90)
  UDP-N-acetyl-alpha-D-muramoyl-L-alanine + D-glutamate + ATP = UDP-N-acetyl-alpha-D-muramoyl-L-alanyl-D-glutamate + ADP + phosphate + H(+) [RHEA:16429]
Member: UDP-N-acetylglucosamine 1-carboxyvinyltransferase (EC 2.5.1.7). Genes: murA (GM31_17100, A0A0L0GXG0)
  phosphoenolpyruvate + UDP-N-acetyl-alpha-D-glucosamine = UDP-N-acetyl-3-O-(1-carboxyvinyl)-alpha-D-glucosamine + phosphate [RHEA:18681]
Member: UDP-N-acetylmuramate--L-alanine ligase (EC 6.3.2.8). Genes: murC (GM31_15565, A0A0L0GYJ6)
  UDP-N-acetyl-alpha-D-muramate + L-alanine + ATP = UDP-N-acetyl-alpha-D-muramoyl-L-alanine + ADP + phosphate + H(+) [RHEA:23372]
Member: UDP-N-acetylmuramoyl-L-alanyl-D-glutamate--2,6-diaminopimelate ligase (EC 6.3.2.13). Genes: murE (GM31_15535, A0A0L0GZT6)
  UDP-N-acetyl-alpha-D-muramoyl-L-alanyl-D-glutamate + meso-2,6-diaminopimelate + ATP = UDP-N-acetyl-alpha-D-muramoyl-L-alanyl-gamma-D-glutamyl-meso-2,6-diaminopimelate + ADP + phosphate + H(+) [RHEA:23676]
Member: peptidoglycan glycosyltransferase (EC 2.4.99.28). Genes: GM31_08900 (A0A0L0GKI8), ftsW (GM31_15555, A0A0L0GLV5), mrcA (GM31_05320, A0A0L0GMV3), mrdB (GM31_21090, A0A0L0GTH0), mrcB (GM31_20465, A0A0L0GXM6), mtgA (GM31_17190, A0A0L0GZK7)
  [GlcNAc-(1->4)-Mur2Ac(oyl-L-Ala-gamma-D-Glu-L-Lys-D-Ala-D-Ala)](n)-di-trans,octa-cis-undecaprenyl diphosphate + beta-D-GlcNAc-(1->4)-Mur2Ac(oyl-L-Ala-gamma-D-Glu-L-Lys-D-Ala-D-Ala)-di-trans,octa-cis-undecaprenyl diphosphate = [GlcNAc-(1->4)-Mur2Ac(oyl-L-Ala-gamma-D-Glu-L-Lys-D-Ala-D-Ala)](n+1)-di-trans,octa-cis-undecaprenyl diphosphate + di-trans,octa-cis-undecaprenyl diphosphate + H(+) [RHEA:23708]
Member: UDP-N-acetylmuramoyl-tripeptide--D-alanyl-D-alanine ligase (EC 6.3.2.10). Genes: murF (GM31_15540, A0A0L0GYJ1)
  D-alanyl-D-alanine + UDP-N-acetyl-alpha-D-muramoyl-L-alanyl-gamma-D-glutamyl-meso-2,6-diaminopimelate + ATP = UDP-N-acetyl-alpha-D-muramoyl-L-alanyl-gamma-D-glutamyl-meso-2,6-diaminopimeloyl-D-alanyl-D-alanine + ADP + phosphate + H(+) [RHEA:28374]
Member: phospho-N-acetylmuramoyl-pentapeptide-transferase (EC 2.7.8.13). Genes: mraY (GM31_15545, A0A0L0GKV3)
  UDP-N-acetyl-alpha-D-muramoyl-L-alanyl-gamma-D-glutamyl-meso-2,6-diaminopimeloyl-D-alanyl-D-alanine + di-trans,octa-cis-undecaprenyl phosphate = di-trans,octa-cis-undecaprenyl diphospho-N-acetyl-alpha-D-muramoyl-L-alanyl-D-glutamyl-meso-2,6-diaminopimeloyl-D-alanyl-D-alanine + UMP [RHEA:28386]
Member: undecaprenyldiphospho-muramoylpentapeptide beta-N-acetylglucosaminyltransferase (EC 2.4.1.227). Genes: murG (GM31_15560, A0A0L0GZU1)
  di-trans,octa-cis-undecaprenyl diphospho-N-acetyl-alpha-D-muramoyl-L-alanyl-D-glutamyl-meso-2,6-diaminopimeloyl-D-alanyl-D-alanine + UDP-N-acetyl-alpha-D-glucosamine = di-trans,octa-cis-undecaprenyl diphospho-[N-acetyl-alpha-D-glucosaminyl-(1->4)]-N-acetyl-alpha-D-muramoyl-L-alanyl-D-glutamyl-meso-2,6-diaminopimeloyl-D-alanyl-D-alanine + UDP + H(+) [RHEA:31227]
Other members. Genes: GM31_21100 (A0A0L0GME1), GM31_23015 (A0A0L0GTR9), mrdA (GM31_21085, A0A0L0GWG3), GM31_18940 (A0A0L0GWX7), murJ (GM31_18535, A0A0L0GYY9), GM31_16220 (A0A0L0GZF0), ftsI (GM31_15530, A0A0L0H0K7), GM31_08000 (A0A0L0H2B3), GM31_04430 (A0A0L0H2R0), GM31_07785 (A0A0L0H2R4), GM31_04265 (A0A0L0H383)
